Terpenoid backbone biosynthesis in Fusicatenibacter saccharivorans ERR1022400
Subsystem of AGORA2 Fusicatenibacter saccharivorans ERR1022400, a genome-scale metabolic model of Fusicatenibacter saccharivorans ERR1022400, version 2.01. It holds 14 reactions and 9 genes.

1. 1-deoxy-D-xylulose 5-phosphate synthase, EC 4.1.3.37
   Glyceraldehyde 3-phosphate + H+ + Pyruvate => CO2 + 1-deoxy-D-xylulose 5-phosphate  (cytosol)
   Genes: ERR1022400.contigs.RAST.CDS.2443
   MetaNetX MNXR55306

2. 1-deoxy-D-xylulose reductoisomerase, reversible, EC 1.1.1.267
   1-deoxy-D-xylulose 5-phosphate + H+ + NADPH <=> 2-C-methyl-D-erythritol 4-phosphate + NADP+  (cytosol)
   Genes: ERR1022400.contigs.RAST.CDS.2963
   MetaNetX MNXR1818

3. 2-C-methyl-D-erythritol 4-phosphate cytidylyltransferase, EC 2.7.7.60
   2-C-methyl-D-erythritol 4-phosphate + CTP + H+ => 4-(cytidine 5-diphospho)-2-C-methyl-D-erythritol + Diphosphate  (cytosol)
   Genes: ERR1022400.contigs.RAST.CDS.741 or ERR1022400.contigs.RAST.CDS.3317
   MetaNetX MNXR69431

4. 4-(cytidine 5-diphospho)-2-C-methyl-D-erythritol kinase, EC 2.7.1.148
   4-(cytidine 5-diphospho)-2-C-methyl-D-erythritol + ATP => 2-phospho-4-(cytidine 5-diphospho)-2-C-methyl-D-erythritol + ADP + H+  (cytosol)
   Genes: ERR1022400.contigs.RAST.CDS.1522
   MetaNetX MNXR1102

5. 2-C-methyl-D-erythritol 2,4-cyclodiphosphate synthase, EC 4.6.1.12
   2-phospho-4-(cytidine 5-diphospho)-2-C-methyl-D-erythritol => 2-C-methyl-D-erythritol 2,4-cyclodiphosphate + CMP  (cytosol)
   Genes: ERR1022400.contigs.RAST.CDS.2041
   MetaNetX MNXR3474

6. 2C-methyl-D-erythritol 2,4 cyclodiphosphate dehydratase, EC 1.17.7.1
   2-C-methyl-D-erythritol 2,4-cyclodiphosphate + NADH => 1-hydroxy-2-methyl-2-(E)-butenyl 4-diphosphate + H2O + NAD+  (cytosol)
   Genes: ERR1022400.contigs.RAST.CDS.755
   MetaNetX MNXR55700

7. 1-hydroxy-2-methyl-2-(E)-butenyl 4-diphosphate reductase (dmpp), EC 1.17.1.2
   1-hydroxy-2-methyl-2-(E)-butenyl 4-diphosphate + H+ + NADH => Dimethylallyl diphosphate + H2O + NAD+  (cytosol)
   Genes: ERR1022400.contigs.RAST.CDS.112
   MetaNetX MNXR68731

8. 4-hydroxy-3-methylbut-2-enyl diphosphate reductase (NADP), reversible, EC 1.17.1.2
   1-hydroxy-2-methyl-2-(E)-butenyl 4-diphosphate + H+ + NADPH <=> Dimethylallyl diphosphate + H2O + NADP+  (cytosol)
   Genes: ERR1022400.contigs.RAST.CDS.112
   MetaNetX MNXR71767

9. 1-hydroxy-2-methyl-2-(E)-butenyl 4-diphosphate reductase (ipdp), EC 1.17.1.2
   1-hydroxy-2-methyl-2-(E)-butenyl 4-diphosphate + H+ + NADH => H2O + Isopentenyl diphosphate + NAD+  (cytosol)
   Genes: ERR1022400.contigs.RAST.CDS.112
   MetaNetX MNXR55660

10. geranylgeranyltranstransferase, EC 2.5.1.81
   2-trans,6-trans,10-trans-geranylgeranyl diphosphate(3-) + Isopentenyl diphosphate => all-trans-Pentaprenyl diphosphate + Diphosphate  (cytosol)
   Genes: ERR1022400.contigs.RAST.CDS.2646
   MetaNetX MNXR71442

11. trans-pentaprenyltranstransferase, EC 2.5.1.90
   Isopentenyl diphosphate + all-trans-Pentaprenyl diphosphate => all-trans-Hexaprenyl diphosphate + Diphosphate  (cytosol)
   Genes: ERR1022400.contigs.RAST.CDS.2646
   MetaNetX MNXR74519

12. trans-hexaprenyltranstransferase, EC 2.5.1.30
   all-trans-Hexaprenyl diphosphate + Isopentenyl diphosphate => all-trans-Heptaprenyl diphosphate + Diphosphate  (cytosol)
   Genes: unknown gene and ERR1022400.contigs.RAST.CDS.2646
   MetaNetX MNXR69238

13. all-trans-Heptaprenyltransferase, EC 2.5.1.90
   all-trans-Heptaprenyl diphosphate + Isopentenyl diphosphate => all-trans-Octaprenyl diphosphate + Diphosphate  (cytosol)
   MetaNetX MNXR74518

14. isopentenyl-diphosphateNAD(P)+ oxidoreductase, EC 1.17.1.2
   1-hydroxy-2-methyl-2-(E)-butenyl 4-diphosphate + H+ + NADPH => H2O + Isopentenyl diphosphate + NADP+  (cytosol)
   Genes: ERR1022400.contigs.RAST.CDS.112
   MetaNetX MNXR57060

Genes: ERR1022400.contigs.RAST.CDS.1522, ERR1022400.contigs.RAST.CDS.112, ERR1022400.contigs.RAST.CDS.2963, ERR1022400.contigs.RAST.CDS.2443, ERR1022400.contigs.RAST.CDS.2646, ERR1022400.contigs.RAST.CDS.755, ERR1022400.contigs.RAST.CDS.2041, ERR1022400.contigs.RAST.CDS.741, ERR1022400.contigs.RAST.CDS.3317